Tetrahydrofolate interconversion in Paracoccidioides brasiliensis

Class: One-carbon metabolism. Proteins placed by automatic annotation (unreviewed entries).

Member: glycine hydroxymethyltransferase (EC 2.1.2.1). Genes: PADG_05111 (C1GCX5), PADG_05277 (C1GDE1)
  (6R)-5,10-methylene-5,6,7,8-tetrahydrofolate + glycine + H2O = (6S)-5,6,7,8-tetrahydrofolate + L-serine [RHEA:15481]
Other members. Genes: PADG_03172 (C1G7L7), PADG_04250 (C1GAG4), PADG_07528 (C1GJU2)
